A KEGG organism pathway
Organism: Bacillus pacificus (Prokaryotes > Bacteria > Bacilli > Bacillus)
Derived from the reference map by orthology, which does not show that the pathway is active here.
Only part of this genome's gene assignments is listed here.

[Genes]
* LMD38_23460: 16S ribosomal RNA [K01977]
* LMD38_24585: 16S ribosomal RNA [K01977]
* rplA (LMD38_25665): large subunit ribosomal protein L1 [K02863]
* rplJ (LMD38_25660): large subunit ribosomal protein L10 [K02864]
* rplK (LMD38_25670): large subunit ribosomal protein L11 [K02867]
* rplM (LMD38_25440): large subunit ribosomal protein L13 [K02871]
* rplN (LMD38_25555): large subunit ribosomal protein L14 [K02874]
* rplO (LMD38_25510): large subunit ribosomal protein L15 [K02876]
* rplP (LMD38_25570): large subunit ribosomal protein L16 [K02878]
* rplQ (LMD38_25465): large subunit ribosomal protein L17 [K02879]
* rplR (LMD38_25525): large subunit ribosomal protein L18 [K02881]
* rplS (LMD38_07930): large subunit ribosomal protein L19 [K02884]
* rplT (LMD38_04055): large subunit ribosomal protein L20 [K02887]
* rplU (LMD38_04785): large subunit ribosomal protein L21 [K02888]
* rplV (LMD38_25580): large subunit ribosomal protein L22 [K02890]
* rplW (LMD38_25595): large subunit ribosomal protein L23 [K02892]
* rplX (LMD38_25550): large subunit ribosomal protein L24 [K02895]
* rpmA (LMD38_04795): large subunit ribosomal protein L27 [K02899]
* rpmB (LMD38_07840): large subunit ribosomal protein L28 [K02902]
* rpmC (LMD38_25565): large subunit ribosomal protein L29 [K02904]
* rplC (LMD38_25605): large subunit ribosomal protein L3 [K02906]
* rpmD (LMD38_25515): large subunit ribosomal protein L30 [K02907]
* rpmF (LMD38_07510): large subunit ribosomal protein L32 [K02911]
* rpmG (LMD38_05280): large subunit ribosomal protein L33 [K02913]
* rpmG (LMD38_05650): large subunit ribosomal protein L33 [K02913]
* rpmG (LMD38_25685): large subunit ribosomal protein L33 [K02913]
* rpmH (LMD38_26275): large subunit ribosomal protein L34 [K02914]
* rpmI (LMD38_04050): large subunit ribosomal protein L35 [K02916]
* rpmJ (LMD38_25485): large subunit ribosomal protein L36 [K02919]
* rplD (LMD38_25600): large subunit ribosomal protein L4 [K02926]
* rplE (LMD38_25545): large subunit ribosomal protein L5 [K02931]
* rplF (LMD38_25530): large subunit ribosomal protein L6 [K02933]
* rplL (LMD38_25655): large subunit ribosomal protein L7/L12 [K02935]
* rplI (LMD38_26370): large subunit ribosomal protein L9 [K02939]
* rpsA (LMD38_18860): small subunit ribosomal protein S1 [K02945]
* rpsJ (LMD38_25610): small subunit ribosomal protein S10 [K02946]
* rpsK (LMD38_25475): small subunit ribosomal protein S11 [K02948]
* rpsL (LMD38_25630): small subunit ribosomal protein S12 [K02950]
* rpsM (LMD38_25480): small subunit ribosomal protein S13 [K02952]
* rpsN (LMD38_25540): small subunit ribosomal protein S14 [K02954]
* rpsO (LMD38_08090): small subunit ribosomal protein S15 [K02956]
* rpsP (LMD38_07910): small subunit ribosomal protein S16 [K02959]
* rpsQ (LMD38_25560): small subunit ribosomal protein S17 [K02961]
* rpsR (LMD38_26355): small subunit ribosomal protein S18 [K02963]
* rpsS (LMD38_25585): small subunit ribosomal protein S19 [K02965]
* rpsB (LMD38_07995): small subunit ribosomal protein S2 [K02967]
* rpsT (LMD38_05380): small subunit ribosomal protein S20 [K02968]
* rpsU (LMD38_05445): small subunit ribosomal protein S21 [K02970]
* rpsC (LMD38_25575): small subunit ribosomal protein S3 [K02982]
* rpsD (LMD38_03630): small subunit ribosomal protein S4 [K02986]
* rpsE (LMD38_25520): small subunit ribosomal protein S5 [K02988]
* rpsF (LMD38_26345): small subunit ribosomal protein S6 [K02990]
* rpsG (LMD38_25625): small subunit ribosomal protein S7 [K02992]
* rpsH (LMD38_25535): small subunit ribosomal protein S8 [K02994]
* rpsI (LMD38_25435): small subunit ribosomal protein S9 [K02996]

The pathway described above: Ribosome - Bacillus pacificus
KEGG pathway bpac03010
Class: Genetic Information Processing > Translation
